Organism: Alkalicoccus urumqiensis. Proteins placed by automatic annotation (unreviewed entries).

Sub-pathway: L-valine from pyruvate
Step 1 of 4: acetolactate synthase (EC 2.2.1.6). Genes: C6I21_13385 (A0A2P6MEF8), ilvB (C6I21_13380, A0A2P6MEK2)
  2 pyruvate + H(+) = (2S)-2-acetolactate + CO2 [RHEA:25249]
Step 2 of 4: ketol-acid reductoisomerase (NADP(+)) (EC 1.1.1.86); ketol-acid reductoisomerase [NAD(P)(+)] (EC 1.1.1.383). Genes: ilvC (C6I21_13390, A0A2P6MEL4)
  (2R)-2,3-dihydroxy-3-methylbutanoate + NADP(+) = (2S)-2-acetolactate + NADPH + H(+) [RHEA:22068]
  (2R,3R)-2,3-dihydroxy-3-methylpentanoate + NADP(+) = (S)-2-ethyl-2-hydroxy-3-oxobutanoate + NADPH + H(+) [RHEA:13493]
Step 3 of 4: dihydroxy-acid dehydratase (EC 4.2.1.9). Genes: ilvD (C6I21_08515, A0A2P6MH03)
  (2R)-2,3-dihydroxy-3-methylbutanoate = 3-methyl-2-oxobutanoate + H2O [RHEA:24809]
  (2R,3R)-2,3-dihydroxy-3-methylpentanoate = (S)-3-methyl-2-oxopentanoate + H2O [RHEA:27694]
Step 4 of 4: branched-chain-amino-acid transaminase (EC 2.6.1.42). Genes: C6I21_03130 (A0A2P6MKX8)
  L-isoleucine + 2-oxoglutarate = (S)-3-methyl-2-oxopentanoate + L-glutamate [RHEA:24801]
  L-leucine + 2-oxoglutarate = 4-methyl-2-oxopentanoate + L-glutamate [RHEA:18321]
  L-valine + 2-oxoglutarate = 3-methyl-2-oxobutanoate + L-glutamate [RHEA:24813]
Step 4 of 4: branched-chain-amino-acid transaminase (EC 2.6.1.42). Genes: ilvE (C6I21_13375, A0A2P6MEI2)
  L-isoleucine + 2-oxoglutarate = (S)-3-methyl-2-oxopentanoate + L-glutamate [RHEA:24801]
  L-valine + 2-oxoglutarate = 3-methyl-2-oxobutanoate + L-glutamate [RHEA:24813]
  L-leucine + 2-oxoglutarate = 4-methyl-2-oxopentanoate + L-glutamate [RHEA:18321]

Pathway: L-valine biosynthesis (amino-acid biosynthesis) in Alkalicoccus urumqiensis.
